One subsystem of 16bestgem Pylaiella littoralis, a genome-scale metabolic model of Pylaiella littoralis: 6 reactions and 20 genes.

1. (R)-Mevalonate:NADP+ oxidoreductase (CoA acylating)
   2 NADP+ + coenzyme A + (R)-mevalonate <-> 2 H+ + 2 NADPH + (S)-3-hydroxy-3-methylglutaryl-CoA  (cytosol)
   Genes: (P_littoralis_Contig70_53_1) or (P_littoralis_Contig70_45_7 and P_littoralis_Contig70_45_2)

2. (S)-3-Hydroxy-3-methylglutaryl-CoA acetoacetyl-CoA-lyase
   acetoacetyl-CoA + H2O + acetyl-CoA <-> H+ + coenzyme A + (S)-3-hydroxy-3-methylglutaryl-CoA  (cytosol)
   Genes: (P_littoralis_Contig1_391_49) or (P_littoralis_Contig686_23_1) or (P_littoralis_Contig1091_10_3 and P_littoralis_Contig121_49_13) or (P_littoralis_Contig1091_10_3) or (P_littoralis_Contig121_49_13)

3. acetyl-CoA C-acetyltransferase
   2 acetyl-CoA <-> acetoacetyl-CoA + coenzyme A  (cytosol)
   Genes: (P_littoralis_Contig209_10_1) or (P_littoralis_Contig153_4_4) or (P_littoralis_Contig308_5_4) or (P_littoralis_Contig71_67_1) or (P_littoralis_Contig1406_5_1) or (P_littoralis_Contig168_84_2) or (P_littoralis_Contig180_116_1)

4. ATP:(R)-mevalonate 5-phosphotransferase
   (R)-mevalonate + ATP <-> H+ + (R)-5-phosphomevalonate + ADP  (cytosol)
   Genes: (P_littoralis_Contig497_41_2) or (P_littoralis_Contig65_102_1)

5. ATP:isopentenyl phosphate phosphotransferase
   3-methylbut-3-en-1-yl phosphate + ATP <-> 3-methylbut-3-en-1-yl diphosphate + ADP  (cytosol)
   Genes: P_littoralis_Contig8_100_1

6. Isopentenyl-diphosphate delta3-delta2-isomerase
   3-methylbut-3-en-1-yl diphosphate <-> prenyl diphosphate  (cytosol)
   Genes: (P_littoralis_Contig133_79_1) or (P_littoralis_Contig131_1_1) or (P_littoralis_Contig693_18_1)

Subsystem: mevalonate pathway II (archaea)